One subsystem of EMBL GEMs Devosia chinhatensis IPL18, a genome-scale metabolic model of Devosia chinhatensis IPL18: 8 reactions and 6 genes.
The model file names no subsystems; reactions are grouped by the subsystem or pathway that their identifiers have in BiGG, VMH, KEGG or MetaCyc, so a group may be only a fragment of its pathway.

- N2-Acetyl-L-ornithine + H2O → Acetate + L Ornithine in the cytosol. Acetylornithine deacetylase (EC 3.5.1.14, 3.5.1.16), no gene assigned.
- Carbamoyl phosphate + L Ornithine ⇌ L-Citrulline + H+ + Phosphate in the cytosol. Ornithine carbamoyltransferase (EC 2.1.3.3), encoded by WP_046106166.1.
- L-Arginine + H2O → Urea + L Ornithine in the cytosol. Arginase (EC 3.5.3.1), encoded by WP_046104020.1.
- (R)-2,3-Dihydroxy-3-methylpentanoate → H2O + R 2 Oxo 3 methylpentanoate in the cytosol. Dihydroxy acid dehydratase  2 3 dihydroxy 3 methylpentanoate, encoded by WP_046105105.1.
- H2O + L-Isoleucine + NAD+ ⇌ H+ + NADH + Ammonium + R 2 Oxo 3 methylpentanoate in the cytosol. Isoleucine dehydrogenase (EC 1.4.1.20, 1.4.1.9), no gene assigned.
- D-erythro-1-(Imidazol-4-yl)glycerol 3-phosphate + H+ → H2O + 3-(Imidazol-4-yl)-2-oxopropyl phosphate in the cytosol. Imidazoleglycerol phosphate dehydratase (EC 4.2.1.19), encoded by WP_046105848.1.
- L-Glutamate + 3-(Imidazol-4-yl)-2-oxopropyl phosphate → 2-Oxoglutarate + H+ + L-Histidinol phosphate in the cytosol. Histidinol phosphate transaminase (EC 2.6.1.9), encoded by WP_046106358.1.
- H+ + H2O + 1-(5-Phosphoribosyl)-AMP → 1-(5-Phosphoribosyl)-5-[(5-phosphoribosylamino)methylideneamino]imidazole-4-carboxamide in the cytosol. Phosphoribosyl AMP cyclohydrolase (EC 3.5.4.19), encoded by WP_046105853.1.

Genes: WP_046104020.1, WP_046105105.1, WP_046106358.1, WP_046105848.1, WP_046106166.1, WP_046105853.1

Subsystem: Amino acids and related molecules